Alpha-glycerophosphate cycle in Camponotus floridanus

Class: Phospholipid metabolism. Proteins placed by automatic annotation (unreviewed entries).

Member: glycerol-3-phosphate dehydrogenase (NAD(+)) (EC 1.1.1.8). Genes: EAG_06951 (E2AP99), EAG_06952 (E2APA0)
  sn-glycerol 3-phosphate + NAD(+) = dihydroxyacetone phosphate + NADH + H(+) [RHEA:11092]
